Organism: Nostoc punctiforme PCC 73102. Proteins placed by automatic annotation (unreviewed entries).

Member: glutamate racemase (EC 5.1.1.3). Genes: murI (Npun_F1847, B2J2S5)
  L-glutamate = D-glutamate [RHEA:12813]
Member: UDP-N-acetylglucosamine 1-carboxyvinyltransferase (EC 2.5.1.7). Genes: murA (Npun_R5719, B2J903)
  phosphoenolpyruvate + UDP-N-acetyl-alpha-D-glucosamine = UDP-N-acetyl-3-O-(1-carboxyvinyl)-alpha-D-glucosamine + phosphate [RHEA:18681]
Member: UDP-N-acetylmuramoyl-L-alanyl-D-glutamate--2,6-diaminopimelate ligase (EC 6.3.2.13). Genes: murE (Npun_R2486, B2J9M0)
  UDP-N-acetyl-alpha-D-muramoyl-L-alanyl-D-glutamate + meso-2,6-diaminopimelate + ATP = UDP-N-acetyl-alpha-D-muramoyl-L-alanyl-gamma-D-glutamyl-meso-2,6-diaminopimelate + ADP + phosphate + H(+) [RHEA:23676]
Member: peptidoglycan glycosyltransferase (EC 2.4.99.28). Genes: rodA (Npun_R5165, B2J2B1)
  [GlcNAc-(1->4)-Mur2Ac(oyl-L-Ala-gamma-D-Glu-L-Lys-D-Ala-D-Ala)](n)-di-trans,octa-cis-undecaprenyl diphosphate + beta-D-GlcNAc-(1->4)-Mur2Ac(oyl-L-Ala-gamma-D-Glu-L-Lys-D-Ala-D-Ala)-di-trans,octa-cis-undecaprenyl diphosphate = [GlcNAc-(1->4)-Mur2Ac(oyl-L-Ala-gamma-D-Glu-L-Lys-D-Ala-D-Ala)](n+1)-di-trans,octa-cis-undecaprenyl diphosphate + di-trans,octa-cis-undecaprenyl diphosphate + H(+) [RHEA:23708]
Member: UDP-N-acetylmuramoyl-tripeptide--D-alanyl-D-alanine ligase (EC 6.3.2.10). Genes: murF (Npun_F4185, B2J8S4)
  D-alanyl-D-alanine + UDP-N-acetyl-alpha-D-muramoyl-L-alanyl-gamma-D-glutamyl-meso-2,6-diaminopimelate + ATP = UDP-N-acetyl-alpha-D-muramoyl-L-alanyl-gamma-D-glutamyl-meso-2,6-diaminopimeloyl-D-alanyl-D-alanine + ADP + phosphate + H(+) [RHEA:28374]
Member: lipid II isoglutaminyl synthase (glutamine-hydrolyzing) (EC 6.3.5.13); glutaminase (EC 3.5.1.2). Genes: gatD (Npun_R3558, B2J1V4)
  beta-D-GlcNAc-(1->4)-Mur2Ac(oyl-L-Ala-gamma-D-Glu-L-Lys-D-Ala-D-Ala)-di-trans,octa-cis-undecaprenyl diphosphate + L-glutamine + ATP + H2O = beta-D-GlcNAc-(1->4)-Mur2Ac(oyl-L-Ala-D-isoglutaminyl-L-Lys-D-Ala-D-Ala)-di-trans,octa-cis-undecaprenyl diphosphate + L-glutamate + ADP + phosphate + H(+) [RHEA:57928]
  L-glutamine + H2O = L-glutamate + NH4(+) [RHEA:15889]
Member: lipid II isoglutaminyl synthase (glutamine-hydrolyzing) (EC 6.3.5.13). Genes: murT (Npun_R3559, B2J1V5)
  beta-D-GlcNAc-(1->4)-Mur2Ac(oyl-L-Ala-gamma-D-Glu-L-Lys-D-Ala-D-Ala)-di-trans,octa-cis-undecaprenyl diphosphate + L-glutamine + ATP + H2O = beta-D-GlcNAc-(1->4)-Mur2Ac(oyl-L-Ala-D-isoglutaminyl-L-Lys-D-Ala-D-Ala)-di-trans,octa-cis-undecaprenyl diphosphate + L-glutamate + ADP + phosphate + H(+) [RHEA:57928]
  beta-D-GlcNAc-(1->4)-Mur2Ac(oyl-L-Ala-gamma-D-Glu-L-Lys-D-Ala-D-Ala)-di-trans,octa-cis-undecaprenyl diphosphate + ATP = beta-D-GlcNAc-(1->4)-Mur2Ac(oyl-L-Ala-gamma-D-O-P-Glu-L-Lys-D-Ala-D-Ala)-di-trans,octa-cis-undecaprenyl diphosphate + ADP [RHEA:59488]
  beta-D-GlcNAc-(1->4)-Mur2Ac(oyl-L-Ala-gamma-D-O-P-Glu-L-Lys-D-Ala-D-Ala)-di-trans,octa-cis-undecaprenyl diphosphate + NH4(+) = beta-D-GlcNAc-(1->4)-Mur2Ac(oyl-L-Ala-D-isoglutaminyl-L-Lys-D-Ala-D-Ala)-di-trans,octa-cis-undecaprenyl diphosphate + phosphate + H(+) [RHEA:57932]
Other members. Genes: Npun_F2719 (B2IUF0), Npun_F2720 (B2IUF1), murJ (Npun_F5114, B2J262), Npun_R4151 (B2J7T4), Npun_R2402 (B2J8J0)

Pathway: peptidoglycan biosynthesis (cell wall biogenesis) in Nostoc punctiforme PCC 73102.
